L-cysteine biosynthesis in Paraburkholderia antibiotica

Class: Amino-acid biosynthesis. Proteins placed by automatic annotation (unreviewed entries).

Sub-pathway: L-cysteine from L-serine
Step 2 of 2: cysteine synthase (EC 2.5.1.47). Genes: cysM (HHL14_01265, A0A7X9ZWD8)
  O-acetyl-L-serine + hydrogen sulfide = L-cysteine + acetate [RHEA:14829]
